Amino sugar and nucleotide sugar metabolism in unclassified Clostridiales 2 (metagenomic species pangenome msp_1135)
Subsystem of Gut microbiome atlas model msp_1135, a genome-scale metabolic model of unclassified Clostridiales 2 (metagenomic species pangenome msp_1135). It holds 8 reactions.
The model file names no subsystems; reactions are grouped by the subsystem or pathway that their identifiers have in BiGG, VMH, KEGG or MetaCyc, so a group may be only a fragment of its pathway.

1. Hexosaminidase, EC 3.2.1.52
   H2O + Chitobiose -> 2 N-Acetyl-D-glucosamine  (cytosol)

2. D-Glucosamine 1-phosphate 1,6-phosphomutase, EC 5.4.2.10, 5.4.2.2
   D-Glucosamine1-phosphate <-> D-Glucosamine phosphate  (cytosol)

3. D-Glucosamine-6-phosphate ketol-isomerase(deaminating), EC 3.5.99.6
   H2O + D-Glucosamine phosphate <-> NH3 + D-fructose-6-phosphate  (cytosol)

4. Acetyl-CoA:D-glucosamine-1-phosphate N-acetyltransferase, EC 2.3.1.157, 2.3.1.4
   Acetyl-CoA + D-Glucosamine1-phosphate -> CoA + H+ + N-Acetyl-D-glucosamine1-phosphate  (cytosol)

5. UTP:N-acetyl-alpha-D-glucosamine-1-phosphate uridylyltransferase, EC 2.7.7.23
   UTP + N-Acetyl-D-glucosamine1-phosphate <-> PPi + UDP-N-acetylglucosamine  (cytosol)

6. Phosphoenolpyruvate:UDP-N-acetyl-D-glucosamine, EC 2.5.1.7
   UDP-N-acetylglucosamine + Phosphoenolpyruvate <-> Phosphate + H+ + UDP-N-acetylglucosamine enolpyruvate  (cytosol)

7. UDP-N-acetylmuramate:NADP+ oxidoreductase, EC 1.1.1.158
   NADH + H+ + UDP-N-acetylglucosamine enolpyruvate -> NAD + UDP-MurNAc  (cytosol)

8. UDP-N-acetylmuramate:NADP+ oxidoreductase, EC 1.1.1.158
   NADPH + H+ + UDP-N-acetylglucosamine enolpyruvate -> NADP + UDP-MurNAc  (cytosol)